One subsystem of AGORA2 Bacteroides faecis ERR1203949, a genome-scale metabolic model of Bacteroides faecis ERR1203949, version 2.01: 3 reactions and 2 genes.

1. Acetylornithine deacetylase, reversible, EC 3.5.1.14, 3.5.1.16
   N(2)-acetyl-L-ornithine + H2O ⇌ Acetate + Ornithine  (cytosol)
   Genes: ERR1203949.contigs.RAST.CDS.4313
   MetaNetX MNXR30607

2. N-acetyl-g-glutamyl-phosphate reductase, EC 1.2.1.38
   2-acetamido-5-oxopentanoate + NADP+ + phosphate ⇌ N-acetyl-L-gamma-glutamyl phosphate(3-) + H+ + NADPH  (cytosol)
   Genes: ERR1203949.contigs.RAST.CDS.5236
   MetaNetX MNXR571

3. L-Glutamate 5-Semialdehyde Dehydratase (Spontaneous)
   L-Glutamate 5-semialdehyde → 1-Pyrroline-5-carboxylate + H2O + H+  (cytosol)
   Rhea 28237; KEGG R03314; MetaNetX MNXR99897

Subsystem: Urea cycle